A KEGG organism pathway
Organism: Pseudomonas mosselii (Prokaryotes > Bacteria > other Gammaproteobacteria > Pseudomonas)
Derived from the reference map by orthology, which does not show that the pathway is active here.
Only part of this genome's gene assignments is listed here.

## Reaction sequence 1
1. UDP => dUDP. dUDP + Thioredoxin disulfide + H2O <=> Thioredoxin + UDP (R02018, EC 1.17.4.1). Catalysed by ribonucleoside-diphosphate reductase alpha chain: CLJ08_06430; ribonucleoside-diphosphate reductase beta chain: CLJ08_06435.
2. dUDP <=> dUTP. ATP + dUDP <=> ADP + dUTP (R02331, EC 2.7.4.6). Catalysed by nucleoside-diphosphate kinase: CLJ08_08265.
3. dUTP => dUMP. dUTP + H2O <=> dUMP + Diphosphate (R02100, EC 3.6.1.23). Catalysed by dUTP diphosphatase: CLJ08_13515.
4. dUMP => dTMP. dUMP + 5,10-Methylenetetrahydrofolate <=> Dihydrofolate + dTMP (R02101, EC 2.1.1.45). Catalysed by thymidylate synthase: CLJ08_11380.
5. dTMP => dTDP. ATP + dTMP <=> ADP + dTDP (R02094, EC 2.7.4.9). Catalysed by dTMP kinase: CLJ08_04855.
6. dTDP <=> dTTP. ATP + dTDP <=> ADP + dTTP (R02093, EC 2.7.4.6). Catalysed by nucleoside-diphosphate kinase: CLJ08_08265.

## Reaction sequence 2 (genes listed for only part of it)
1. Uracil <=> 5,6-Dihydrouracil. Reaction R00978 or R00977.
2. 5,6-Dihydrouracil <=> 3-Ureidopropionate. 5,6-Dihydrouracil + H2O <=> 3-Ureidopropionate (R02269, EC 3.5.2.2). Catalysed by dihydropyrimidinase: hydA (CLJ08_22790).
3. 3-Ureidopropionate => beta-Alanine. 3-Ureidopropionate + H2O <=> beta-Alanine + CO2 + Ammonia (R00905, EC 3.5.1.6). Catalysed by beta-ureidopropionase / N-carbamoyl-L-amino-acid hydrolase: CLJ08_23495.
4. New starting compound: Thymine <=> (R)-5,6-Dihydrothymine. Reaction R01415 or R11026.
5. (R)-5,6-Dihydrothymine <=> (R)-3-Ureidoisobutyrate. (R)-5,6-Dihydrothymine + H2O <=> (R)-3-Ureidoisobutyrate (R03055, EC 3.5.2.2). Catalysed by dihydropyrimidinase: hydA.
6. (R)-3-Ureidoisobutyrate => (R)-3-Amino-2-methylpropanoate. (R)-3-Ureidoisobutyrate + H2O <=> (R)-3-Amino-2-methylpropanoate + CO2 + Ammonia (R04666, EC 3.5.1.6). Catalysed by beta-ureidopropionase / N-carbamoyl-L-amino-acid hydrolase: CLJ08_23495.

## Reaction sequence 3
1. ADP => dADP. dADP + Thioredoxin disulfide + H2O <=> Thioredoxin + ADP (R02017, EC 1.17.4.1). Catalysed by ribonucleoside-diphosphate reductase alpha chain: CLJ08_06430; ribonucleoside-diphosphate reductase beta chain: CLJ08_06435.
2. dADP => dATP. ATP + dADP <=> ADP + dATP (R01137, EC 2.7.4.6). Catalysed by nucleoside-diphosphate kinase: CLJ08_08265.
3. New starting compound: GDP => dGDP. dGDP + Thioredoxin disulfide + H2O <=> GDP + Thioredoxin (R02019, EC 1.17.4.1). Catalysed by ribonucleoside-diphosphate reductase alpha chain: CLJ08_06430; ribonucleoside-diphosphate reductase beta chain: CLJ08_06435.
4. dGDP => dGTP. ATP + dGDP <=> ADP + dGTP (R01857, EC 2.7.4.6). Catalysed by nucleoside-diphosphate kinase: CLJ08_08265.
5. New starting compound: CDP => dCDP. dCDP + Thioredoxin disulfide + H2O <=> Thioredoxin + CDP (R02024, EC 1.17.4.1). Catalysed by ribonucleoside-diphosphate reductase alpha chain: CLJ08_06430; ribonucleoside-diphosphate reductase beta chain: CLJ08_06435.
6. dCDP <=> dCTP. ATP + dCDP <=> ADP + dCTP (R02326, EC 2.7.4.6). Catalysed by nucleoside-diphosphate kinase: CLJ08_08265.
7. New starting compound: UDP => dUDP. Reaction R02018 (CLJ08_06430, CLJ08_06435), as in step 1 of reaction sequence 1.
8. dUDP <=> dUTP. Reaction R02331 (CLJ08_08265), as in step 2 of reaction sequence 1.

## Reaction sequence 4 (genes listed for only part of it)
1. UMP <=> UDP. Reaction R00158.
2. UDP <=> UTP. ATP + UDP <=> ADP + UTP (R00156, EC 2.7.4.6). Catalysed by nucleoside-diphosphate kinase: CLJ08_08265.
3. UTP => CTP. ATP + UTP + Ammonia <=> ADP + Orthophosphate + CTP (R00571, EC 6.3.4.2). Catalysed by CTP synthase: pyrG (CLJ08_18790). Alternatively: ATP + UTP + L-Glutamine + H2O <=> ADP + Orthophosphate + CTP + L-Glutamate (R00573, EC 6.3.4.2). Catalysed by CTP synthase: pyrG.
4. CTP <=> CDP. ATP + CDP <=> ADP + CTP (R00570, EC 2.7.4.6). Catalysed by nucleoside-diphosphate kinase: CLJ08_08265.

## Further reactions
- L-Glutamine => Carbamoyl phosphate. 2 ATP + L-Glutamine + HCO3- + H2O <=> 2 ADP + Orthophosphate + L-Glutamate + Carbamoyl phosphate (R00575, EC 6.3.5.5). Catalysed by carbamoyl-phosphate synthase large subunit: carB (CLJ08_09580).
- Carbamoyl phosphate => N-Carbamoyl-L-aspartate. Carbamoyl phosphate + L-Aspartate <=> Orthophosphate + N-Carbamoyl-L-aspartate (R01397, EC 2.1.3.2). Catalysed by aspartate carbamoyltransferase catalytic subunit: pyrB (CLJ08_10560).
- Orotate + 5-Phospho-alpha-D-ribose 1-diphosphate <=> Orotidine 5'-phosphate. Orotidine 5'-phosphate + Diphosphate <=> Orotate + 5-Phospho-alpha-D-ribose 1-diphosphate (R01870, EC 2.4.2.10). Catalysed by orotate phosphoribosyltransferase: CLJ08_13485.
- Orotidine 5'-phosphate => UMP. Orotidine 5'-phosphate <=> UMP + CO2 (R00965, EC 4.1.1.23). Catalysed by orotidine-5'-phosphate decarboxylase: CLJ08_05400.
- Uracil => UMP. UMP + Diphosphate <=> Uracil + 5-Phospho-alpha-D-ribose 1-diphosphate (R00966, EC 2.4.2.9). Catalysed by pyrimidine operon attenuation protein / uracil phosphoribosyltransferase: CLJ08_10555.
- UMP => Uridine. UMP + H2O <=> Uridine + Orthophosphate (R00963, EC 3.1.3.5). Catalysed by 5'/3'-nucleotidase: CLJ08_18840.
- Uridine <=> Uracil. Uridine + Orthophosphate <=> Uracil + alpha-D-Ribose 1-phosphate (R01876, EC 2.4.2.2). Catalysed by purine/pyrimidine-nucleoside phosphorylase: CLJ08_21070.
- dUMP => dUDP. ATP + dUMP <=> ADP + dUDP (R02098, EC 2.7.4.9). Catalysed by dTMP kinase: CLJ08_04855.
- dUMP => Deoxyuridine. dUMP + H2O <=> Deoxyuridine + Orthophosphate (R02102, EC 3.1.3.5). Catalysed by 5'/3'-nucleotidase: CLJ08_18840.
- dTMP => Thymidine. dTMP + H2O <=> Thymidine + Orthophosphate (R01569, EC 3.1.3.5). Catalysed by 5'/3'-nucleotidase: CLJ08_18840.
- Thymidine <=> Thymine + 2-Deoxy-D-ribose 1-phosphate. Thymidine + Orthophosphate <=> Thymine + 2-Deoxy-D-ribose 1-phosphate (R01570, EC 2.4.2.2). Catalysed by purine/pyrimidine-nucleoside phosphorylase: CLJ08_21070.
- Cytosine => Uracil. Cytosine + H2O <=> Uracil + Ammonia (R00974, EC 3.5.4.1). Catalysed by cytosine/creatinine deaminase: CLJ08_04185.
- Cytosine <=> Cytidine. Cytidine + Orthophosphate <=> Cytosine + alpha-D-Ribose 1-phosphate (R02296, EC 2.4.2.2). Catalysed by purine/pyrimidine-nucleoside phosphorylase: CLJ08_21070.
- CMP => Cytidine. CMP + H2O <=> Cytidine + Orthophosphate (R00511, EC 3.1.3.5). Catalysed by 5'/3'-nucleotidase: CLJ08_18840.
- dCMP => Deoxycytidine. dCMP + H2O <=> Deoxycytidine + Orthophosphate (R01664, EC 3.1.3.5). Catalysed by 5'/3'-nucleotidase: CLJ08_18840.
- 2'-Deoxy-5-hydroxymethylcytidine-5'-diphosphate => 2'-Deoxy-5-hydroxymethylcytidine-5'-triphosphate. 2'-Deoxy-5-hydroxymethylcytidine-5'-diphosphate + ATP <=> 2'-Deoxy-5-hydroxymethylcytidine-5'-triphosphate + ADP (R00139, EC 2.7.4.6). Catalysed by nucleoside-diphosphate kinase: CLJ08_08265.
- 5-Methylcytosine => Thymine. 5-Methylcytosine + H2O <=> Thymine + Ammonia (R01411, EC 3.5.4.1). Catalysed by cytosine/creatinine deaminase: CLJ08_04185.
- 3'-UMP => Uridine. 3'-UMP + H2O <=> Uridine + Orthophosphate (R01877, EC 3.1.3.6). Catalysed by 5'/3'-nucleotidase: CLJ08_18840.
- 3'-CMP => Cytidine. 3'-CMP + H2O <=> Cytidine + Orthophosphate (R02370, EC 3.1.3.6). Catalysed by 5'/3'-nucleotidase: CLJ08_18840.

Name of this pathway: Pyrimidine metabolism - Pseudomonas mosselii
KEGG pathway pmol00240
Class: Metabolism > Nucleotide metabolism

## Modules complete in this genome
- Pyrimidine degradation, uracil => beta-alanine, thymine => 3-aminoisobutanoate (M00046)
- Deoxyribonucleotide biosynthesis, ADP/GDP/CDP/UDP => dATP/dGTP/dCTP/dUTP (M00053)
- Pyrimidine deoxyribonucleotide biosynthesis, UDP => dTTP (M00938)
